A KEGG organism pathway
Organism: Flagellimonas maritima (Prokaryotes > Bacteria > Bacteroidota > Flagellimonas)
The steps and any description are KEGG's general ones. This genome's genes are matched to them by orthology.

Reactions
ADP-glucose => Amylose. ADP-glucose + Amylose <=> ADP + Amylose (R02421, EC 2.4.1.21). Catalysed by starch synthase: glgA (HME9304_00774), HME9304_01204.
Amylose <=> Starch (R02110, EC 2.4.1.18). Catalysed by 1,4-alpha-glucan branching enzyme: glgB (HME9304_02681).
D-Glucose 1-phosphate <=> D-Glucose 6-phosphate (R08639, EC 5.4.2.2). Catalysed by phosphoglucomutase: HME9304_00087.
D-Glucose => D-Glucose 6-phosphate. ATP + D-Glucose <=> ADP + D-Glucose 6-phosphate (R00299, EC 2.7.1.2). Catalysed by glucokinase: HME9304_00512, HME9304_02049.
alpha,alpha-Trehalose => D-Glucose. alpha,alpha-Trehalose + H2O <=> 2 D-Glucose (R00010, EC 3.2.1.28). Catalysed by alpha,alpha-trehalase: treA (HME9304_03128).
beta-D-Glucose 1-phosphate <=> D-Glucose 6-phosphate (R11310, EC 5.4.2.6). Catalysed by beta-phosphoglucomutase: pgmB (HME9304_02630).
D-Glucose 6-phosphate <=> D-Fructose 6-phosphate (R00771, EC 5.3.1.9). Catalysed by glucose-6-phosphate isomerase: HME9304_01259.
UDP-glucose + D-Glucose 6-phosphate => alpha,alpha'-Trehalose 6-phosphate. UDP-glucose + alpha-D-Glucose 6-phosphate <=> UDP + alpha,alpha'-Trehalose 6-phosphate (R02737, EC 2.4.1.15). Catalysed by trehalose 6-phosphate synthase/phosphatase: HME9304_00109.
alpha,alpha'-Trehalose 6-phosphate => alpha,alpha-Trehalose. alpha,alpha'-Trehalose 6-phosphate + H2O <=> alpha,alpha-Trehalose + Orthophosphate (R02778, EC 3.1.3.12). Catalysed by trehalose 6-phosphate synthase/phosphatase: HME9304_00109.
Cellobiose => D-Glucose. Cellobiose + H2O <=> 2 D-Glucose (R00306, EC 3.2.1.21). Catalysed by beta-glucosidase: HME9304_00387, HME9304_00522, xyl4 (HME9304_00646), HME9304_01941, HME9304_01959.
Cellodextrin => Cellobiose + D-Glucose. Cellodextrin + (n-2) H2O <=> (n-2) D-Glucose + Cellobiose (R02887, EC 3.2.1.21). Catalysed by beta-glucosidase: HME9304_00387, HME9304_00522, xyl4, HME9304_01941, HME9304_01959.
Starch => D-Glucose. Starch + H2O <=> D-Glucose + Starch (R01790, EC 3.2.1.3). Catalysed by glucan 1,4-alpha-glucosidase: malZ (HME9304_02369).
Starch <=> Dextrin + Maltose (R02112, EC 3.2.1.1). Catalysed by alpha-amylase: amyA (HME9304_00049), HME9304_02348.
Maltose => D-Glucose. Maltose + H2O <=> 2 D-Glucose (R00028, EC 3.2.1.20). Catalysed by alpha-glucosidase: HME9304_02682.
Maltose => D-Glucose + beta-D-Glucose 1-phosphate. Maltose + Orthophosphate <=> D-Glucose + beta-D-Glucose 1-phosphate (R01555, EC 2.4.1.8). Catalysed by maltose phosphorylase: mapA (HME9304_01058).
Dextrin => D-Glucose. Dextrin + H2O <=> D-Glucose + Dextrin (R01791, EC 3.2.1.10, 3.2.1.3). Catalysed by oligo-1,6-glucosidase: HME9304_02664; glucan 1,4-alpha-glucosidase: malZ.
Maltodextrin => Maltose. Maltodextrin + H2O <=> Maltose (R11262, EC 3.2.1.1). Catalysed by alpha-amylase: amyA, HME9304_02348.
Sucrose => D-Glucose + D-Fructose. Sucrose + H2O <=> D-Fructose + D-Glucose (R00801, EC 3.2.1.10, 3.2.1.20). Catalysed by oligo-1,6-glucosidase: HME9304_02664; alpha-glucosidase: HME9304_02682.
D-Fructose => D-Fructose 6-phosphate. ATP + D-Fructose <=> ADP + D-Fructose 6-phosphate (R00760, EC 2.7.1.4). Catalysed by fructokinase: scrK (HME9304_00215), HME9304_01318.
Sucrose => D-Fructose + Amylose. Sucrose + Amylose <=> D-Fructose + Amylose (R01823, EC 2.4.1.4). Catalysed by amylosucrase: HME9304_01319.
Isomaltose => D-Glucose. Isomaltose + H2O <=> alpha-D-Glucose + D-Glucose (R01718, EC 3.2.1.10). Catalysed by oligo-1,6-glucosidase: HME9304_02664.
1,3-beta-D-Glucan => D-Glucose. 1,3-beta-D-Glucan + H2O <=> D-Glucose + 1,3-beta-D-Glucan (R00308, EC 3.2.1.58). Catalysed by glucan 1,3-beta-glucosidase: HME9304_00526.
beta-D-Glucoside => D-Glucose. beta-D-Glucoside + H2O <=> D-Glucose + ROH (R03527, EC 3.2.1.21). Catalysed by beta-glucosidase: HME9304_00387, HME9304_00522, xyl4, HME9304_01941, HME9304_01959.

Compounds on the reference map, across all species
UDP-glucose; D-Glucose; D-Fructose 6-phosphate; Sucrose; D-Glucose 6-phosphate; D-Fructose; D-Glucose 1-phosphate; Cellobiose; Maltose; Isomaltose; Starch; Dextran; GDP-glucose; ADP-glucose; CDP-glucose; beta-D-Glucose 1-phosphate; alpha,alpha'-Trehalose 6-phosphate; Amylose; Dextrin; Cellulose; beta-D-Glucoside; 1,3-beta-D-Glucan; Cyclomaltodextrin; alpha,alpha-Trehalose; alpha-D-Glucose 1,6-bisphosphate; Levanbiose; Cellodextrin; Maltodextrin; Sucrose 6'-phosphate; Maltose 6'-phosphate; (2,1-beta-D-Fructosyl)n; 6-Phospho-beta-D-glucosyl-(1,4)-D-glucose; 3-Ketosucrose; Levan; 1-alpha-D-[(1->4)-alpha-D-Glucosyl](n-1)-alpha-D-glucopyranoside; Sucrose 6-phosphate; alpha-Maltose 1-phosphate

The pathway described above: Starch and sucrose metabolism - Flagellimonas maritima
KEGG pathway spon00500
Class: Metabolism > Carbohydrate metabolism

Related pathways
Glycolysis / Gluconeogenesis; Mycolic acid biosynthesis; Amino sugar and nucleotide sugar metabolism
